Clusters of the STRING functional association network
Organism: Streptomyces coelicolor A3(2)

Peptide transport, and Peptide/nickel binding protein, MppA-type: SCO5112, SCO5113, SCO5114, SCO5115, SCO5116, SCO5117, SCO5118, SCO5119, SCO5120, SCO5121, SCO5911, SCO7563, SCO7564, SCO7565, SCO7566, SCO7567, SCO7677, SCO7678, SCO7679, SCO7680
Mixed, incl. Peptide/nickel binding protein, MppA-type, and ABC transporter type 1, GsiC-like, N-terminal domain: SCO5911, SCO7563, SCO7564, SCO7565, SCO7566, SCO7567, SCO7677, SCO7678, SCO7679, SCO7680
Peptide/nickel binding protein, MppA-type, and ABC transporter type 1, GsiC-like, N-terminal domain: SCO5911, SCO7677, SCO7678, SCO7679, SCO7680
Peptide transport, and N-terminal TM domain of oligopeptide transport permease C: SCO7563, SCO7564, SCO7565, SCO7566, SCO7567
beta-Lactam resistance, and Oligopeptide/dipeptide transporter, C-terminal region: SCO5112, SCO5113, SCO5114, SCO5115, SCO5116, SCO5117, SCO5118, SCO5119, SCO5120, SCO5121
Oligopeptide/dipeptide transporter, C-terminal region, and N-terminal TM domain of oligopeptide transport permease C: SCO5112, SCO5113, SCO5114, SCO5115, SCO5116
beta-Lactam resistance: SCO5117, SCO5118, SCO5119, SCO5120, SCO5121
Oligopeptide/dipeptide transporter, C-terminal region, and N-terminal TM domain of oligopeptide transport permease C: SCO5476, SCO5477, SCO5478, SCO5479, SCO5480
Mixed, incl. ABC transporter type 1, GsiC-like, N-terminal domain, and Oligopeptide/dipeptide transporter, C-terminal region: SCO6451, SCO6452, SCO6453, SCO6454, SCO6455
Oligopeptide/dipeptide ABC transporter, C-terminal, and N-terminal TM domain of oligopeptide transport permease C: SCO5712, SCO5713, SCO5714, SCO5715, SCO5716
Mixed, incl. CutC family, and HTH domain AraC-type, conserved site: SCO0938, SCO4315, SCO6111, SCO6112, SCO6113, SCO6114, SCO6115, SCO6116, SCO6117, SCO6118, SCO6119, SCO6120
Mixed, incl. CutC family, and N-terminal TM domain of oligopeptide transport permease C: SCO4315, SCO6111, SCO6112, SCO6113, SCO6114, SCO6115, SCO6119
Pentose-phosphate shunt: SCO0338, SCO0339, SCO0798, SCO0975, SCO1117, SCO1679, SCO1937, SCO1939, SCO3877, SCO6658
Mostly uncharacterized, incl. Polyamine transport, and ATP-binding cassette (ABC) transporter complex, substrate-binding subunit-containing: SCO3452, SCO3453, SCO3454, SCO3455, SCO3456, SCO3457, SCO3913, SCO3914, SCO3915, SCO3916, SCO5545, SCO5546, SCO5548, SCO5549, SCO5550, SCO5551, SCO5638, SCO5639, SCO5640, SCO5641, SCO5642, SCO5643, SCO5644, SCO5646, SCO5647, SCO5648, SCO5649, SCO5650, SCO5651, SCO5652, SCO5653, SCO5654, SCO5655, SCO5656, SCO5658, SCO5667, SCO5668, SCO5669, SCO5670, SCO5671, SCO5672, SCO5923, SCO5924, SCO5925, SCO5927, SCO5928
Mixed, incl. Polyamine transport, and ATP-binding cassette (ABC) transporter complex, substrate-binding subunit-containing: SCO3452, SCO3453, SCO3454, SCO3455, SCO3456, SCO3457, SCO3913, SCO3914, SCO3915, SCO3916, SCO5650, SCO5651, SCO5652, SCO5653, SCO5654, SCO5655, SCO5656, SCO5658, SCO5667, SCO5668, SCO5669, SCO5670, SCO5671, SCO5672, SCO5923, SCO5924, SCO5925, SCO5927, SCO5928
Mixed, incl. Polyamine transport, and ATP-binding cassette (ABC) transporter complex, substrate-binding subunit-containing: SCO3452, SCO3453, SCO3454, SCO3455, SCO3456, SCO3457, SCO5658, SCO5667, SCO5668, SCO5669, SCO5670, SCO5671, SCO5672, SCO5923, SCO5924, SCO5925, SCO5927, SCO5928
Mixed, incl. Polyamine transport, and ATP-binding cassette (ABC) transporter complex, substrate-binding subunit-containing: SCO3452, SCO3453, SCO3454, SCO3455, SCO3456, SCO3457, SCO5658, SCO5667, SCO5668, SCO5669, SCO5670, SCO5671, SCO5672
6-phosphogluconolactonase activity, and Glucose-6-phosphate dehydrogenase, NAD-binding: SCO0798, SCO0975, SCO1117, SCO1937, SCO1939
Polyamine transport, and MetI-like superfamily: SCO5658, SCO5667, SCO5668, SCO5669, SCO5670
ATP-binding cassette (ABC) transporter complex, substrate-binding subunit-containing, and CDP-alcohol phosphatidyltransferase: SCO3453, SCO3454, SCO3455, SCO3456, SCO3457
Mixed, incl. FR47-like, and Putrescine transport: SCO5923, SCO5924, SCO5925, SCO5927, SCO5928
Mostly uncharacterized, incl. Lactoylglutathione lyase activity, and LOG family: SCO3913, SCO3914, SCO3915, SCO3916, SCO5650, SCO5651, SCO5652, SCO5653, SCO5654, SCO5655, SCO5656
Mixed, incl. Lactoylglutathione lyase activity, and adenosylmethionine-8-amino-7-oxononanoate transaminase activity: SCO5652, SCO5653, SCO5654, SCO5655, SCO5656
Mostly uncharacterized, incl. Iron ion transmembrane transport, and Toll - interleukin 1 - resistance: SCO5545, SCO5546, SCO5548, SCO5549, SCO5550, SCO5551, SCO5638, SCO5639, SCO5640, SCO5641, SCO5642, SCO5643, SCO5644, SCO5646, SCO5647, SCO5648, SCO5649
Mostly uncharacterized, incl. Iron ion transmembrane transport, and Toll - interleukin 1 - resistance: SCO5638, SCO5639, SCO5640, SCO5641, SCO5642, SCO5643, SCO5644, SCO5646, SCO5647, SCO5648, SCO5649
Mixed, incl. Toll - interleukin 1 - resistance, and Thoeris protein ThsB, TIR-like domain: SCO5638, SCO5639, SCO5640, SCO5641, SCO5642
Mixed, incl. Fumarylacetoacetase-like, C-terminal, and Endoribonuclease L-PSP: SCO5545, SCO5546, SCO5548, SCO5549, SCO5550, SCO5551
Mixed, incl. ABC transporter, permease protein, BtuC-like, and Periplasmic binding protein: SCO0374, SCO0459, SCO0490, SCO0491, SCO0493, SCO0494, SCO0495, SCO0496, SCO0497, SCO0498, SCO0981, SCO0996, SCO0997, SCO0998, SCO1623, SCO1785, SCO1786, SCO1787, SCO2268, SCO2269, SCO2271, SCO2272, SCO2273, SCO2274, SCO2275, SCO2276, SCO2277, SCO2278, SCO2780, SCO2781, SCO6425, SCO6426, SCO7216, SCO7217, SCO7218, SCO7395, SCO7396, SCO7397, SCO7398, SCO7399, SCO7400, SCO7401, SCO7402, SCO7403
Mixed, incl. ABC transporter, permease protein, BtuC-like, and Periplasmic binding protein: SCO0374, SCO0459, SCO0490, SCO0491, SCO0493, SCO0494, SCO0495, SCO0496, SCO0497, SCO0498, SCO0981, SCO0996, SCO0997, SCO0998, SCO1623, SCO1785, SCO1786, SCO1787, SCO2268, SCO2269, SCO2271, SCO2272, SCO2273, SCO2274, SCO2275, SCO2276, SCO2277, SCO2278, SCO2780, SCO2781, SCO6425, SCO6426, SCO7216, SCO7217, SCO7218, SCO7398, SCO7399, SCO7400
Mixed, incl. ABC transporter, permease protein, BtuC-like, and Periplasmic binding protein: SCO0374, SCO0459, SCO0490, SCO0491, SCO0493, SCO0494, SCO0495, SCO0496, SCO0497, SCO0498, SCO0981, SCO0996, SCO0997, SCO0998, SCO1623, SCO1785, SCO1786, SCO1787, SCO2271, SCO2272, SCO2273, SCO2274, SCO2780, SCO2781, SCO6425, SCO6426, SCO7216, SCO7217, SCO7218, SCO7398, SCO7399, SCO7400
Mixed, incl. ABC transporter, permease protein, BtuC-like, and Periplasmic binding protein: SCO0490, SCO0491, SCO0493, SCO0494, SCO0495, SCO0496, SCO0497, SCO0498, SCO0981, SCO0996, SCO0997, SCO0998, SCO1785, SCO1786, SCO1787, SCO2271, SCO2272, SCO2273, SCO2274, SCO2780, SCO6426, SCO7216, SCO7217, SCO7218, SCO7398, SCO7399, SCO7400
ABC transporter, permease protein, BtuC-like, and Periplasmic binding protein: SCO1785, SCO1786, SCO1787, SCO2271, SCO2272, SCO2273, SCO2274, SCO2780, SCO6426, SCO7216, SCO7217, SCO7218, SCO7398, SCO7399, SCO7400
Mixed, incl. FecCD transport family, and Periplasmic binding protein: SCO1785, SCO1786, SCO1787, SCO6426, SCO7216, SCO7217, SCO7218
FecCD transport family, and L-lysine 6-monooxygenase/L-ornithine 5-monooxygenase: SCO0494, SCO0495, SCO0496, SCO0497, SCO0498
Siderophore transport, and HTH domain AraC-type, conserved site: SCO0374, SCO0459, SCO1623, SCO2781, SCO6425
Mixed, incl. Iron ion transmembrane transport, and Deferrochelatase: SCO2268, SCO2269, SCO2275, SCO2276, SCO2277, SCO2278
Mixed, incl. Pyridoxamine 5-phosphate oxidase, FMN-dependent, and Triglyceride lipase activity: SCO7395, SCO7396, SCO7397, SCO7401, SCO7402, SCO7403
Phosphotransferase system (PTS), and DeoR C terminal sensor domain: SCO0136, SCO0137, SCO0434, SCO1390, SCO1391, SCO1897, SCO2789, SCO2905, SCO2906, SCO2907, SCO3122, SCO3196, SCO3197, SCO3198, SCO4283, SCO4284, SCO4736, SCO4740, SCO4920, SCO5236, SCO5841
Mixed, incl. Uncharacterised MFS-type transporter YbfB, and Gated channel activity: SCO0079, SCO0091, SCO0368, SCO1051, SCO2070, SCO2656, SCO3564, SCO3565, SCO3566, SCO3927, SCO4007, SCO4008, SCO4045, SCO4795, SCO4796, SCO5531, SCO5532, SCO7316, SCO7526, SCO7659, SCO7660, SCO7661, SCO7662
Mixed, incl. Gated channel activity, and Voltage-dependent anion channel: SCO1051, SCO2070, SCO2656, SCO3927, SCO4045, SCO4795, SCO4796, SCO5531, SCO5532, SCO7316, SCO7659, SCO7660, SCO7661
